AGORA2 Actinomyces europaeus ACS 120 V Col10b: Fructose and mannose metabolism
Organism: Actinomyces europaeus ACS 120 V Col10b
6 reactions and 6 genes.

reaction | equation | compartment | EC | gene rule | PMID
FBA2: D-Fructose 1-Phosphate D-Glyceraldehyde-3-Phosphate-Lyase | D-Fructose 1-phosphate <=> Dihydroxyacetone phosphate + D-Glyceraldehyde | cytosol | 4.1.2.13 | HMPREF9238_RS06635 | -
MANA4: Alpha-galactosidase (EC 3.2.1.22) | H2O + mannotriose (beta-1,4) <=> D-Galactose + Melibiose | cytosol | 3.2.1.22 | HMPREF9238_RS04365 | -
PMANM: Phosphomannomutase | D-Mannose 1-phosphate <=> D-Mannose 6-phosphate | cytosol | 5.4.2.8 | HMPREF9238_RS03330 | -
MAN6PI: Mannose-6-Phosphate Isomerase | D-Mannose 6-phosphate <=> D-Fructose 6-phosphate | cytosol | 5.3.1.8 | HMPREF9238_RS07885 or HMPREF9238_RS04675 | -
SBTD_D2: D-Sorbitol Dehydrogenase (D-Fructose Producing) | NAD+ + D-glucitol => D-Fructose + H+ + NADH | cytosol | 1.1.1.14, 1.1.1.15 | HMPREF9238_RS04975 | -
HEX7: Hexokinase (D-Fructose:ATP) | ATP + D-Fructose => ADP + D-Fructose 6-phosphate + H+ | cytosol | 2.7.1.1, 2.7.1.4 | - | -